Hexose metabolism in Manacus vitellinus

Class: Carbohydrate metabolism. Proteins placed by automatic annotation (unreviewed entries).

Member: aldose 1-epimerase (EC 5.1.3.3). Genes: N305_14165 (A0A093PGP0)
  alpha-D-glucose = beta-D-glucose [RHEA:10264]
  alpha-D-galactose = beta-D-galactose [RHEA:28675]
Member: hexokinase (EC 2.7.1.1); glucokinase (EC 2.7.1.2). Genes: N305_11128 (A0A093QGF3), N305_11127 (A0A093QML9)
  D-glucose + ATP = D-glucose 6-phosphate + ADP + H(+) [RHEA:17825]
  a D-hexose + ATP = a D-hexose 6-phosphate + ADP + H(+) [RHEA:22740]
Member: hexokinase (EC 2.7.1.1); glucokinase (EC 2.7.1.2). Genes: N305_02362 (A0A093PBQ7)
  D-glucose + ATP = D-glucose 6-phosphate + ADP + H(+) [RHEA:17825]
  a D-hexose + ATP = a D-hexose 6-phosphate + ADP + H(+) [RHEA:22740]
  D-fructose + ATP = D-fructose 6-phosphate + ADP + H(+) [RHEA:16125]
Member: hexokinase (EC 2.7.1.1); glucokinase (EC 2.7.1.2). Genes: N305_05758 (A0A093QUD0)
  D-glucose + ATP = D-glucose 6-phosphate + ADP + H(+) [RHEA:17825]
  a D-hexose + ATP = a D-hexose 6-phosphate + ADP + H(+) [RHEA:22740]
  D-fructose + ATP = D-fructose 6-phosphate + ADP + H(+) [RHEA:16125]
  D-mannose + ATP = D-mannose 6-phosphate + ADP + H(+) [RHEA:11028]
